Organism: Daucus carota
Source: PlantRegMap
Method: promoter scan with the factor's binding motif, no further support

Genes with the motif in their promoter (187):
DCAR_000508, DCAR_000781, DCAR_000946, DCAR_001427, DCAR_001440, DCAR_001839, DCAR_001850, DCAR_001956, DCAR_002183, DCAR_002379, DCAR_002866, DCAR_002971, DCAR_003487, DCAR_003488, DCAR_003489, DCAR_003601, DCAR_004988, DCAR_005298, DCAR_005340, DCAR_005381, DCAR_006132, DCAR_006557, DCAR_006671, DCAR_006749, DCAR_006823,
DCAR_006920, DCAR_006943, DCAR_007103, DCAR_007318, DCAR_007319, DCAR_007614, DCAR_007625, DCAR_007662, DCAR_007705, DCAR_007807, DCAR_008183, DCAR_008588, DCAR_009199, DCAR_009649, DCAR_009972, DCAR_010228, DCAR_010380, DCAR_010407, DCAR_010522, DCAR_010720, DCAR_010867, DCAR_010906, DCAR_010934, DCAR_010971, DCAR_011046,
DCAR_011234, DCAR_011451, DCAR_011647, DCAR_011648, DCAR_011672, DCAR_012019, DCAR_012064, DCAR_012341, DCAR_012372, DCAR_012651, DCAR_012853, DCAR_013186, DCAR_013190, DCAR_013700, DCAR_013777, DCAR_014427, DCAR_014464, DCAR_014488, DCAR_014526, DCAR_014708, DCAR_014739, DCAR_014884, DCAR_015094, DCAR_015686, DCAR_015701,
DCAR_015967, DCAR_016042, DCAR_016057, DCAR_016085, DCAR_016095, DCAR_016262, DCAR_016265, DCAR_016307, DCAR_016308, DCAR_016309, DCAR_016472, DCAR_016522, DCAR_016801, DCAR_016835, DCAR_016977, DCAR_017206, DCAR_017209, DCAR_017421, DCAR_017659, DCAR_017807, DCAR_018631, DCAR_018644, DCAR_019033, DCAR_019161, DCAR_019697,
DCAR_019714, DCAR_019798, DCAR_020176, DCAR_020342, DCAR_020538, DCAR_020556, DCAR_020799, DCAR_021104, DCAR_021116, DCAR_021271, DCAR_021318, DCAR_021537, DCAR_021652, DCAR_021679, DCAR_021858, DCAR_022110, DCAR_022179, DCAR_022622, DCAR_022631, DCAR_022865, DCAR_022886, DCAR_023326, DCAR_023429, DCAR_023569, DCAR_023680,
DCAR_023942, DCAR_024227, DCAR_024253, DCAR_024344, DCAR_024429, DCAR_024856, DCAR_025274, DCAR_026034, DCAR_026103, DCAR_026132, DCAR_026245, DCAR_026251, DCAR_026329, DCAR_026377, DCAR_026378, DCAR_026406, DCAR_026661, DCAR_026723, DCAR_026848, DCAR_026873, DCAR_026953, DCAR_027081, DCAR_027191, DCAR_027205, DCAR_027272,
DCAR_027408, DCAR_027515, DCAR_027624, DCAR_027692, DCAR_027817, DCAR_027868, DCAR_027947, DCAR_027971, DCAR_028035, DCAR_028452, DCAR_028706, DCAR_029261, DCAR_029312, DCAR_029472, DCAR_029494, DCAR_029848, DCAR_030141, DCAR_030239, DCAR_030626, DCAR_030692, DCAR_030693, DCAR_030698, DCAR_030999, DCAR_031410, DCAR_031647,
DCAR_031722, DCAR_031759, DCAR_031800, DCAR_031895, DCAR_031981, DCAR_032163, DCAR_032171, DCAR_032260, DCAR_032299, DCAR_032342, DCAR_032454, DCAR_032543

Regulon: DCAR_017856 targets
